One subsystem of EMBL GEMs Carnobacterium jeotgali MS3, a genome-scale metabolic model of Carnobacterium jeotgali MS3: 49 reactions and 17 genes.
The model file names no subsystems; reactions are grouped by the subsystem or pathway that their identifiers have in BiGG, VMH, KEGG or MetaCyc, so a group may be only a fragment of its pathway.

- Butanoyl-CoA + FAD ⇌ Crotonoyl-CoA + FADH2 in the cytosol. Acyl-CoA dehydrogenase (butanoyl-CoA) (EC 1.3.99.3), encoded by WP_007721921.1.
- (S)-3-Hydroxybutanoyl-CoA ⇌ Crotonoyl-CoA + H2O in the cytosol. 3-hydroxyacyl-CoA dehydratase (3-hydroxybutanoyl-CoA) (EC 4.2.1.55), encoded by WP_007721919.1 or WP_029277063.1 or WP_029278525.1.
- FAD + Hexanoyl-CoA (n-C6:0CoA) ⇌ FADH2 + Trans-Hex-2-enoyl-CoA in the cytosol. Acyl-CoA dehydrogenase (hexanoyl-CoA) (EC 1.3.99.3), encoded by WP_007721921.1.
- (S)-3-Hydroxyhexanoyl-CoA ⇌ H2O + Trans-Hex-2-enoyl-CoA in the cytosol. 3-hydroxyacyl-CoA dehydratase (3-hydroxyhexanoyl-CoA) (EC 4.2.1.74), encoded by WP_007721919.1 or WP_029277063.1 or WP_029278525.1.
- FAD + Octanoyl-CoA (n-C8:0CoA) ⇌ FADH2 + Trans-Oct-2-enoyl-CoA in the cytosol. Acyl-CoA dehydrogenase (octanoyl-CoA) (EC 1.3.99.3), encoded by WP_007721921.1.
- (S)-3-Hydroxyoctanoyl-CoA ⇌ H2O + Trans-Oct-2-enoyl-CoA in the cytosol. 3-hydroxyacyl-CoA dehydratase (3-hydroxyoctanoyl-CoA) (EC 4.2.1.74), encoded by WP_007721919.1 or WP_029277063.1 or WP_029278525.1.
- Dodecanoyl-CoA (n-C12:0CoA) + FAD → Trans-Dodec-2-enoyl-CoA + FADH2 in the cytosol. Acyl-CoA dehydrogenase (dodecanoyl-CoA) (EC 1.3.99.3), encoded by WP_007721921.1.
- (S)-3-Hydroxydodecanoyl-CoA ⇌ Trans-Dodec-2-enoyl-CoA + H2O in the cytosol. 3-hydroxyacyl-CoA dehydratase (3-hydroxydodecanoyl-CoA) (EC 4.2.1.74), encoded by WP_007721919.1 or WP_029277063.1 or WP_029278525.1.
- FAD + Tetradecanoyl-CoA (n-C14:0CoA) ⇌ FADH2 + Trans-Tetradec-2-enoyl-CoA in the cytosol. Acyl-CoA dehydrogenase (tetradecanoyl-CoA) (EC 1.3.99.3), encoded by WP_007721921.1.
- Tetradecenoyl-CoA (n-C14:1CoA) ⇌ Trans-Tetradec-2-enoyl-CoA in the cytosol. 3-cis-2-trans-enoyl-CoA isomerase (EC 5.3.3.8), encoded by WP_007721919.1 or WP_029277908.1 or WP_029278525.1.
- (S)-3-Hydroxytetradecanoyl-CoA ⇌ H2O + Trans-Tetradec-2-enoyl-CoA in the cytosol. 3-hydroxyacyl-CoA dehydratase (3-hydroxytetradecanoyl-CoA) (EC 4.2.1.74), encoded by WP_007721919.1 or WP_029277063.1 or WP_029278525.1.
- FAD + Stearoyl-CoA (n-C18:0CoA) ⇌ FADH2 + Trans-Octadec-2-enoyl-CoA in the cytosol. Acyl-CoA dehydrogenase (octadecanoyl-CoA), encoded by WP_007721921.1.
- Octadecenoyl-CoA (n-C18:1CoA) ⇌ Trans-Octadec-2-enoyl-CoA in the cytosol. 3-cis-2-trans-enoyl-CoA isomerase (EC 5.3.3.8), encoded by WP_007721919.1 or WP_029277908.1 or WP_029278525.1.
- (S)-3-Hydroxyoctadecanoyl-CoA ⇌ H2O + Trans-Octadec-2-enoyl-CoA in the cytosol. 3-hydroxyacyl-CoA dehydratase (3-hydroxyoctadecanoyl-CoA) (EC 4.2.1.134), encoded by WP_007721919.1 or WP_029278525.1.
- Hexadecenoyl-CoA (n-C16:1CoA) ⇌ Trans-Hexadec-2-enoyl-CoA in the cytosol. 3-cis-2-trans-enoyl-CoA isomerase (EC 5.3.3.8), encoded by WP_007721919.1 or WP_029277908.1 or WP_029278525.1.
- FAD + Palmitoyl-CoA (n-C16:0CoA) ⇌ FADH2 + Trans-Hexadec-2-enoyl-CoA in the cytosol. Acyl-CoA dehydrogenase (hexadecanoyl-CoA) (EC 1.3.99.3), encoded by WP_007721921.1.
- (S)-3-Hydroxyhexadecanoyl-CoA ⇌ H2O + Trans-Hexadec-2-enoyl-CoA in the cytosol. 3-hydroxyacyl-CoA dehydratase (3-hydroxyhexadecanoyl-CoA) (EC 4.2.1.74), encoded by WP_007721919.1 or WP_029277063.1 or WP_029278525.1.
- 2 Acetyl-CoA ⇌ Acetoacetyl-CoA + CoA in the cytosol. Acetyl-CoA C-acetyltransferase (EC 2.3.1.9), encoded by WP_007720584.1 or WP_007721923.1 or WP_029276444.1.
- Acetoacetyl-CoA + H+ + NADH ⇌ (S)-3-Hydroxybutanoyl-CoA + NAD+ in the cytosol. 3-hydroxyacyl-CoA dehydrogenase (acetoacetyl-CoA) (EC 1.1.1.35), encoded by WP_007721920.1 or WP_029277063.1.
- (S)-3-Hydroxybutanoyl-CoA + NAD+ → Acetoacetyl-CoA + H+ + NADH in the cytosol. 3-hydroxyacyl-CoA dehydrogenase (acetoacetyl-CoA) (EC 1.1.1.35), encoded by WP_029277908.1.
- Acetyl-CoA + Butanoyl-CoA ⇌ 3-Oxohexanoyl-CoA + CoA in the cytosol. Acetyl-CoA C-acyltransferase (butanoyl-CoA) (r) (EC 2.3.1.9), encoded by WP_007720584.1 or WP_007721923.1 or WP_029276444.1.
- 3-Oxohexanoyl-CoA + H+ + NADH ⇌ (S)-3-Hydroxyhexanoyl-CoA + NAD+ in the cytosol. 3-hydroxyacyl-CoA dehydrogenase (3-oxohexanoyl-CoA) (EC 1.1.1.35), encoded by WP_007721920.1 or WP_029277063.1.
- (S)-3-Hydroxyhexanoyl-CoA + NAD+ → 3-Oxohexanoyl-CoA + H+ + NADH in the cytosol. 3-hydroxyacyl-CoA dehydrogenase (3-oxohexanoyl-CoA) (EC 1.1.1.35), encoded by WP_029277908.1.
- Acetyl-CoA + Hexanoyl-CoA (n-C6:0CoA) ⇌ 3-Oxooctanoyl-CoA + CoA in the cytosol. Acetyl-CoA C-acyltransferase (hexanoyl-CoA) (r) (EC 2.3.1.9), encoded by WP_007720584.1 or WP_029276444.1.
- 3-Oxooctanoyl-CoA + H+ + NADH ⇌ (S)-3-Hydroxyoctanoyl-CoA + NAD+ in the cytosol. 3-hydroxyacyl-CoA dehydrogenase (3-oxooctanoyl-CoA) (EC 1.1.1.35), encoded by WP_007721920.1 or WP_029277063.1.
- (S)-3-Hydroxyoctanoyl-CoA + NAD+ → 3-Oxooctanoyl-CoA + H+ + NADH in the cytosol. 3-hydroxyacyl-CoA dehydrogenase (3-oxooctanoyl-CoA) (EC 1.1.1.35), encoded by WP_029277908.1.
- Acetyl-CoA + Octanoyl-CoA (n-C8:0CoA) ⇌ 3-Oxodecanoyl-CoA + CoA in the cytosol. Acetyl-CoA C-acyltransferase (octanoyl-CoA) (r) (EC 2.3.1.9), encoded by WP_007720584.1 or WP_029276444.1.
- 3-Oxodecanoyl-CoA + H+ + NADH ⇌ (S)-3-Hydroxydecanoyl-CoA + NAD+ in the cytosol. 3-hydroxyacyl-CoA dehydrogenase (3-oxodecanoyl-CoA) (EC 1.1.1.35), encoded by WP_007721920.1 or WP_029277063.1.
- (S)-3-Hydroxydecanoyl-CoA ⇌ Trans-Dec-2-enoyl-CoA + H2O in the cytosol. 3-hydroxyacyl-CoA dehydratase (3-hydroxydecanoyl-CoA) (EC 4.2.1.74), encoded by WP_007721919.1 or WP_029277063.1 or WP_029278525.1.
- Decanoyl-CoA (n-C10:0CoA) + FAD ⇌ Trans-Dec-2-enoyl-CoA + FADH2 in the cytosol. Acyl-CoA dehydrogenase (decanoyl-CoA) (EC 1.3.99.3), encoded by WP_007721921.1.
- (S)-3-Hydroxydecanoyl-CoA + NAD+ → 3-Oxodecanoyl-CoA + H+ + NADH in the cytosol. 3-hydroxyacyl-CoA dehydrogenase (3-oxodecanoyl-CoA) (EC 1.1.1.35), encoded by WP_029277908.1.
- 3-Oxododecanoyl-CoA + CoA → Acetyl-CoA + Decanoyl-CoA (n-C10:0CoA) in the cytosol. Acetyl-CoA C-acyltransferase (decanoyl-CoA) (r) (EC 2.3.1.9), encoded by WP_007720584.1 or WP_029276444.1.
- Acetyl-CoA + Dodecanoyl-CoA (n-C12:0CoA) ⇌ 3-Oxotetradecanoyl-CoA + CoA in the cytosol. Acetyl-CoA C-acyltransferase (dodecanoyl-CoA) (r) (EC 2.3.1.9), encoded by WP_007720584.1 or WP_029276444.1.
- 3-Oxotetradecanoyl-CoA + H+ + NADH ⇌ (S)-3-Hydroxytetradecanoyl-CoA + NAD+ in the cytosol. 3-hydroxyacyl-CoA dehydrogenase (3-oxotetradecanoyl-CoA) (EC 1.1.1.35), encoded by WP_007721920.1 or WP_029277063.1.
- (S)-3-Hydroxytetradecanoyl-CoA + NAD+ → 3-Oxotetradecanoyl-CoA + H+ + NADH in the cytosol. 3-hydroxyacyl-CoA dehydrogenase (3-oxotetradecanoyl-CoA) (EC 1.1.1.35), encoded by WP_029277908.1.
- Acetyl-CoA + Tetradecanoyl-CoA (n-C14:0CoA) ⇌ 3-Oxohexadecanoyl-CoA + CoA in the cytosol. Acetyl-CoA C-acyltransferase (tetradecanoyl-CoA) (r) (EC 2.3.1.9), encoded by WP_007720584.1 or WP_029276444.1.
- 3-Oxohexadecanoyl-CoA + H+ + NADH ⇌ (S)-3-Hydroxyhexadecanoyl-CoA + NAD+ in the cytosol. 3-hydroxyacyl-CoA dehydrogenase (3-oxohexadecanoyl-CoA) (EC 1.1.1.35), encoded by WP_007721920.1 or WP_029277063.1.
- (S)-3-Hydroxyhexadecanoyl-CoA + NAD+ → 3-Oxohexadecanoyl-CoA + H+ + NADH in the cytosol. 3-hydroxyacyl-CoA dehydrogenase (3-oxohexadecanoyl-CoA) (EC 1.1.1.35), encoded by WP_029277908.1.
- 3-Oxooctadecanoyl-CoA + CoA ⇌ Acetyl-CoA + Palmitoyl-CoA (n-C16:0CoA) in the cytosol. Acetyl-CoA acyltransferase (hexadecanoyl-CoA), (r), encoded by WP_029276444.1.
- Acetyl-CoA + ATP + Bicarbonate → ADP + H+ + Malonyl-CoA + Phosphate in the cytosol. Acetyl-CoA carboxylase (EC 6.4.1.2), encoded by WP_007724728.1 and WP_007724741.1 and WP_029276000.1 and WP_029276004.1.
- Acyl carrier protein + Malonyl-CoA ⇌ CoA + Malonyl-[acyl-carrier protein] in the cytosol. Malonyl-CoA-ACP transacylase (EC 2.3.1.86), encoded by WP_007723735.1 and WP_029275999.1.
- Acetyl-ACP + H+ + Malonyl-[acyl-carrier protein] → Acyl carrier protein + Acetoacetyl-ACP + CO2 in the cytosol. Beta-ketoacyl-ACP synthase (EC 2.3.1.86), encoded by WP_007724724.1 or WP_035019576.1.
- Acyl carrier protein + Acetyl-CoA ⇌ Acetyl-ACP + CoA in the cytosol. Acetyl-CoA ACP transacylase (EC 2.3.1.86), encoded by WP_035019576.1 or (WP_007723735.1 and WP_035019576.1).
- Acetyl-CoA + H+ + Malonyl-[acyl-carrier protein] → Acetoacetyl-ACP + CO2 + CoA in the cytosol. Beta-ketoacyl-ACP synthase (2) (EC 2.3.1.180), encoded by WP_035019576.1.
- H+ + Malonyl-[acyl-carrier protein] → Acetyl-ACP + CO2 in the cytosol. Malonyl-ACP decarboxylase (EC 4.1.1.87), encoded by WP_035019576.1.
- 3-Oxododecanoyl-CoA + H+ + NADH ⇌ (S)-3-Hydroxydodecanoyl-CoA + NAD+ in the cytosol. 3-hydroxyacyl-CoA dehydrogenase (3-oxododecanoyl-CoA) (EC 1.1.1.35), encoded by WP_007721920.1 or WP_029277063.1.
- (S)-3-Hydroxydodecanoyl-CoA + NAD+ → 3-Oxododecanoyl-CoA + H+ + NADH in the cytosol. 3-hydroxyacyl-CoA dehydrogenase (3-oxododecanoyl-CoA) (EC 1.1.1.35), encoded by WP_029277908.1.
- 3-Oxooctadecanoyl-CoA + H+ + NADH ⇌ (S)-3-Hydroxyoctadecanoyl-CoA + NAD+ in the cytosol. 3-hydroxyacyl-CoA dehydrogenase (3-oxooctadecanoyl-CoA), peroxisomal (EC 1.1.1.35), encoded by WP_007721920.1.
- (S)-3-Hydroxyoctadecanoyl-CoA + NAD+ → 3-Oxooctadecanoyl-CoA + H+ + NADH in the cytosol. 3-hydroxyacyl-CoA dehydrogenase (3-oxooctadecanoyl-CoA) (EC 1.1.1.35), encoded by WP_029277908.1.

Genes: WP_007720584.1, WP_007721923.1, WP_029276444.1, WP_007724728.1, WP_007724741.1, WP_029276000.1, WP_029276004.1, WP_007721921.1, WP_035019576.1, WP_007723735.1, WP_007721919.1, WP_029277908.1, WP_029278525.1, WP_029277063.1, WP_007721920.1, WP_007724724.1, WP_029275999.1

Subsystem: Membrane Lipid Metabolism